NAD Metabolism in Nitrincola nitratireducens AK23
Subsystem of EMBL GEMs Nitrincola nitratireducens AK23, a genome-scale metabolic model of Nitrincola nitratireducens AK23. It holds 5 reactions and 2 genes.
The model file names no subsystems; reactions are grouped by the subsystem or pathway that their identifiers have in BiGG, VMH, KEGG or MetaCyc, so a group may be only a fragment of its pathway.

reaction | equation | compartment | EC | gene rule | PMID
NADS2: Nicotinate-mononucleotide adenylyltransferase | ATP + Deamino-NAD+ + L-Glutamine + H2O -> AMP + L-Glutamate + H+ + NAD+ + Diphosphate | cytosol | 6.3.5.1 | WP_051514489.1 | -
NMNHYD: Nicotinamide ribonucleotide phosphohydrolase | H2O + NMN -> Phosphate + N Ribosylnicotinamide C11H15N2O5 | cytosol | 3.1.3.5 | WP_051514386.1 | -
PNP: Purine nucleoside phosphorylase | Phosphate + N Ribosylnicotinamide C11H15N2O5 <-> H+ + Nicotinamide + Alpha-D-Ribose 1-phosphate | cytosol | 2.4.2.1 | - | -
NP1: Nucleotide phosphatase | H+ + Nicotinate + Alpha-D-Ribose 1-phosphate -> Phosphate + Nicotinate D-ribonucleoside | cytosol | 2.4.2.1 | - | -
NICRNS: Nicotinate D-ribonucleotide synthase (ATP) | ATP + Nicotinate D-ribonucleoside -> ADP + H+ + Nicotinate D-ribonucleotide | cytosol | 2.7.1.173 | - | -